Organism: Myotis lucifugus. Proteins placed by automatic annotation (unreviewed entries).

Sub-pathway: (S)-3-hydroxy-3-methylglutaryl-CoA from 3-isovaleryl-CoA
Step 1 of 3: isovaleryl-CoA dehydrogenase (EC 1.3.8.4); short-chain acyl-CoA dehydrogenase (EC 1.3.8.1). Genes: IVD (G1PD46)
  3-methylbutanoyl-CoA + oxidized [electron-transfer flavoprotein] + H(+) = 3-methylbut-2-enoyl-CoA + reduced [electron-transfer flavoprotein] [RHEA:12276]
  hexanoyl-CoA + oxidized [electron-transfer flavoprotein] + H(+) = (2E)-hexenoyl-CoA + reduced [electron-transfer flavoprotein] [RHEA:43464]
  butanoyl-CoA + oxidized [electron-transfer flavoprotein] + H(+) = (2E)-butenoyl-CoA + reduced [electron-transfer flavoprotein] [RHEA:24004]
  pentanoyl-CoA + oxidized [electron-transfer flavoprotein] + H(+) = (2E)-pentenoyl-CoA + reduced [electron-transfer flavoprotein] [RHEA:43456]
Step 2 of 3: methylcrotonoyl-CoA carboxylase (EC 6.4.1.4). Genes: MCCC2 (G1NYP9)
  3-methylbut-2-enoyl-CoA + hydrogencarbonate + ATP = 3-methyl-(2E)-glutaconyl-CoA + ADP + phosphate + H(+) [RHEA:13589]

Pathway: L-leucine degradation (amino-acid degradation) in Myotis lucifugus.
